Hydrogen sulfide biosynthesis in Catellatospora methionotrophica

Class: Sulfur metabolism. Proteins placed by automatic annotation (unreviewed entries).

Sub-pathway: sulfite from sulfate
Step 2 of 3: adenylyl-sulfate kinase (EC 2.7.1.25). Genes: cysC (Cme02nite_17160, A0A8J3PE65)
  adenosine 5'-phosphosulfate + ATP = 3'-phosphoadenylyl sulfate + ADP + H(+) [RHEA:24152]
